L-ascorbate biosynthesis I (L-galactose pathway)

Organism: Zea mays Ky21
Source: MaizeGDB_E2P2_Ky21 E2P2 pathway table (computationally predicted pathway/genome database)

Reactions in order:
1. β-D-fructofuranose 6-phosphate <=> D-mannopyranose 6-phosphate (EC 5.3.1.8; MANNPISOM-RXN)
   enzyme: mannose-6-phosphate isomerase, encoded by Zm00031ab130050, Zm00031ab173650, Zm00031ab239360, Zm00031ab348940
2. D-mannopyranose 6-phosphate => α-D-mannose 1-phosphate (EC 5.4.2.8; PHOSMANMUT-RXN)
   enzyme: phosphomannomutase, encoded by Zm00031ab068280, Zm00031ab318390, Zm00031ab321330, Zm00031ab321350
3. H+ + α-D-mannose 1-phosphate + GTP => GDP-α-D-mannose + diphosphate (EC 2.7.7.13; 2.7.7.13-RXN)
   enzyme: mannose-1-phosphate guanylyltransferase, encoded by Zm00031ab007610, Zm00031ab012410, Zm00031ab153180, Zm00031ab249480, Zm00031ab382270, Zm00031ab416620
4. GDP-α-D-mannose <=> GDP-β-L-galactose (EC 5.1.3.18; RXN-1882)
   enzyme: GDP-mannose 3,5-epimerase, encoded by Zm00031ab050010, Zm00031ab174090
5. GDP-β-L-galactose + phosphate => H+ + GDP + β-L-galactose 1-phosphate (EC 2.7.7.69; RXNQT-4141)
   enzyme: GDP-L-galactose/GDP-D-glucose: hexose 1-phosphate guanylyltransferase, encoded by Zm00031ab149550, Zm00031ab275950
6. β-L-galactose 1-phosphate + H2O => L-galactopyranose + phosphate (EC 3.1.3.93; RXNQT-4142)
   enzyme: L-galactose 1-phosphate phosphatase, encoded by Zm00031ab347070
7. L-galactopyranose + NAD+ => H+ + L-galactono-1,4-lactone + NADH (EC 1.1.1.316; RXN-1884)
   enzyme: L-galactose 1-dehydrogenase, encoded by Zm00031ab425700
8. 2 oxidized c-type cytochrome + L-galactono-1,4-lactone => L-ascorbate + 2 reduced c-type cytochrome + 3 H+ (EC 1.3.2.3; GALACTONOLACTONE-DEHYDROGENASE-RXN)
   enzyme: L-galactonolactone dehydrogenase, encoded by Zm00031ab097120

Genes (21): Zm00031ab130050, Zm00031ab173650, Zm00031ab239360, Zm00031ab348940, Zm00031ab068280, Zm00031ab318390, Zm00031ab321330, Zm00031ab321350, Zm00031ab007610, Zm00031ab012410, Zm00031ab153180, Zm00031ab249480, Zm00031ab382270, Zm00031ab416620, Zm00031ab050010, Zm00031ab174090, Zm00031ab149550, Zm00031ab275950, Zm00031ab347070, Zm00031ab425700, Zm00031ab097120

Identifier: PWY-882
Synonyms: vitamin C biosynthesis; ascorbic acid biosynthesis; L-ascorbic acid biosynthesis I; Smirnoff-Wheeler pathway
Pathway class: Ascorbate Biosynthesis
Evidence in the reference record: computational

Summary (from the reference record of this pathway):
Ascorbate (vitamin C) is an important antioxidant and an enzyme cofactor. Higher plants and higher animals (but not humans) can synthesize ascorbate. Plants provide the major dietary vitamin C source for humans. The plant ascorbate biosynthesis pathways have only been recently proposed. They differ from what was found in mammals. About the different routes of ascorbate biosynthesis in plants: The existence of alternative routes in plants and the contribution of each route to ascorbate biosynthesis in vivo have been under debate. Wheeler et al originally proposed a so called linear L-galactose pathway (depicted here) that will require PMI (phosphomannose isomerase), PMM (phosphomannomutase) and VTC1 (GDP-D-mannose pyrophosphorylase) among the others [PMID 9620799]. The failure of detecting PMI activity in many plants in the past has prompted the search for alternative routes and the subsequent proposal of the L-gulose pathway (see L-ascorbate biosynthesis II (plants, L-gulose pathway)) [PMID 12954627], VTC2 cycle (see VTC2 cycle) [PMID 17485667], and extended VTC2 cycle (see extended VTC2 cycle) [PMID 17950389]. However, the recent detection of PMI activity in Arabidopsis, the lower ascorbate contents observed in a PMI silencing line of tobacco, and conversely the higher ascorbate contents obtained in a PMI over-expressing line, and the lower ascorbate levels in the Arabidopsis VTC1 mutants all argue in favor of the linear L-galactose pathway (reviewed in [PMID 18824398]). Another controversial is on VTC2/VTC5. Two activities of VTC2 have been reported, GDP-L-galactose phosphorylase and GDP-L-galactose: hexose-1-P guanylyltransferase. One study suggested the major activity of VTC2 being the guanylyltransferase activity [PMID 17485667], whereas another study suggested phosphorylase being the major activity of VTC2 [PMID 17462988]. The guanylyltransferase activity is critical for the VTC2 cycle and the extended VTC2 cycle. Nonetheless, both activities lead to the formation of L-galactose-1-P, an intermediate in the L-galactose pathway. Arabidopsis double mutants of VTC2/VTC5 are seedling lethal, which can be rescued by supplementation with L-galactose [PMID 17877701]. It demonstrates that the L-galactose pathway is a critical source of ascorbate, at least in Arabidopsis. The extended VTC2 cycle, includes an extra yet unidentified enzyme in comparison with the VTC2 cycle. The putative GDP-D-mannose 2"-epimerase catalyzes the reversible conversion of GDP-D-glucose to GDP-D-mannose. GDP-D-glucose, that can be formed by VTC2, strongly inhibits the GDP-D-mannose 3",5"-epimerase, another enzyme in the VTC2 cycle. Thus, the conversion of the "toxic" GDP-D-glucose by the extended VTC2 cycle puts the pathway in favor over the original VTC2 cycle (reviewed in [PMID 17950389]). In addition, the extended VTC2 cycle can make direct use of D-glucose-1-P which is derived from photosynthesis. The intermediate GDP-sugars in ascorbate biosynthesis are also substrates for cell wall polysaccharides and protein glycosylation. Regulation of ascorbate biosynthesis: Ascorabte biosynthesis is regulated at multiple levels (reviewed in [PMID 18824398]). Jasmonates, which have been shown to increase ascorbate levels in Arabidopsis, were found to induce expression of several genes in the ascorbate biosynthesis pathway, including VTC1, GME (GDP-D-mannose 3",5"-epimerase), and VTC2/VTC5. In addition, VTC2/VTC5, VTC4 (L-galactose-1-P phosphatase), and L-galactono-1,4-lactone dehydrogenase which catalyzes the last step of the L-galactose pathway, were shown regulated by light. The enzyme activity of GME was found under feedback inhibition. Feedback inhibition of VTC2, not at the enzyme activity level, were indicated at the transcriptional level. Experiments with Arabidopsis cell suspension culture indicate that the rate limiting step in ascorbate biosynthesis occurs between D-mannose and L-galactose [PMID 10517845, 16413588]. GME possibly catalyzes the rate limiting step in this pathway [PMID 16413588].
